Organism: Escherichia coli Nissle 1917
Source: ECOL316435-WGSCyc 22.0 (computationally predicted pathway/genome database)

Reactions in order:
1. 2 betanidin + hydrogen peroxide => betanidin + betanidin quinone + 2 H2O (EC 1.11.1.7)
   enzyme: Catalase, encoded by GNBM-4109

Genes (1): GNBM-4109

Pathway name: betanidin degradation

Identifier: PWY-5461
Pathway class: Alkaloids Degradation
Evidence: computational
